Pyridoxine 5'-phosphate biosynthesis in Kitasatospora cineracea

Class: Cofactor biosynthesis. Proteins placed by automatic annotation (unreviewed entries).

Sub-pathway: pyridoxine 5'-phosphate from D-erythrose 4-phosphate
Step 3 of 5: phosphoserine transaminase (EC 2.6.1.52). Genes: serC (EDD38_1440, A0A3N4RQK4)
  4-(phosphooxy)-L-threonine + 2-oxoglutarate = (R)-3-hydroxy-2-oxo-4-phosphooxybutanoate + L-glutamate [RHEA:16573]
  O-phospho-L-serine + 2-oxoglutarate = 3-phosphooxypyruvate + L-glutamate [RHEA:14329]
